A KEGG organism pathway
Organism: Seonamhaeicola sp. S2-3 (Prokaryotes > Bacteria > Bacteroidota > Seonamhaeicola)
The steps and any description are KEGG's general ones. This genome's genes are matched to them by orthology.

Reactions:
* L-Tyrosine => L-Tyrosyl-tRNA(Tyr). ATP + L-Tyrosine + tRNA(Tyr) <=> AMP + Diphosphate + L-Tyrosyl-tRNA(Tyr) (R02918, EC 6.1.1.1). Catalysed by tyrosyl-tRNA synthetase: BWZ22_04950.
* L-Alanine => L-Alanyl-tRNA. ATP + L-Alanine + tRNA(Ala) <=> AMP + Diphosphate + L-Alanyl-tRNA (R03038, EC 6.1.1.7). Catalysed by alanyl-tRNA synthetase: BWZ22_02895.
* L-Arginine => L-Arginyl-tRNA(Arg). ATP + L-Arginine + tRNA(Arg) <=> AMP + Diphosphate + L-Arginyl-tRNA(Arg) (R03646, EC 6.1.1.19). Catalysed by arginyl-tRNA synthetase: BWZ22_03420.
* L-Asparagine => L-Asparaginyl-tRNA(Asn). ATP + L-Asparagine + tRNA(Asn) <=> AMP + Diphosphate + L-Asparaginyl-tRNA(Asn) (R03648, EC 6.1.1.22). Catalysed by asparaginyl-tRNA synthetase: BWZ22_08080.
* L-Asparaginyl-tRNA(Asn) => L-Aspartyl-tRNA(Asn). L-Asparaginyl-tRNA(Asn) + L-Glutamate + Orthophosphate + ADP <=> L-Aspartyl-tRNA(Asn) + L-Glutamine + ATP + H2O (R04212, EC 6.3.5.6). Catalysed by aspartyl-tRNA(Asn)/glutamyl-tRNA(Gln) amidotransferase subunit A: BWZ22_04435.
* L-Cysteine => L-Cysteinyl-tRNA(Cys). ATP + L-Cysteine + tRNA(Cys) <=> AMP + Diphosphate + L-Cysteinyl-tRNA(Cys) (R03650, EC 6.1.1.16). Catalysed by cysteinyl-tRNA synthetase: BWZ22_11360.
* L-Glutamine => Glutaminyl-tRNA. ATP + L-Glutamine + tRNA(Gln) <=> AMP + Diphosphate + Glutaminyl-tRNA (R03652, EC 6.1.1.18). Catalysed by glutaminyl-tRNA synthetase: BWZ22_06830.
* Glutaminyl-tRNA => L-Glutamyl-tRNA(Gln). Glutaminyl-tRNA + L-Glutamate + Orthophosphate + ADP <=> L-Glutamyl-tRNA(Gln) + L-Glutamine + ATP + H2O (R03905, EC 6.3.5.7). Catalysed by aspartyl-tRNA(Asn)/glutamyl-tRNA(Gln) amidotransferase subunit A: BWZ22_04435.
* Glycine => Glycyl-tRNA(Gly). ATP + Glycine + tRNA(Gly) <=> AMP + Diphosphate + Glycyl-tRNA(Gly) (R03654, EC 6.1.1.14). Catalysed by glycyl-tRNA synthetase: BWZ22_05000.
* L-Histidine => L-Histidyl-tRNA(His). ATP + L-Histidine + tRNA(His) <=> AMP + Diphosphate + L-Histidyl-tRNA(His) (R03655, EC 6.1.1.21). Catalysed by histidyl-tRNA synthetase: BWZ22_13050.
* L-Isoleucine => L-Isoleucyl-tRNA(Ile). ATP + L-Isoleucine + tRNA(Ile) <=> AMP + Diphosphate + L-Isoleucyl-tRNA(Ile) (R03656, EC 6.1.1.5). Catalysed by isoleucyl-tRNA synthetase: BWZ22_07895.
* L-Leucine => L-Leucyl-tRNA. ATP + L-Leucine + tRNA(Leu) <=> AMP + Diphosphate + L-Leucyl-tRNA (R03657, EC 6.1.1.4). Catalysed by leucyl-tRNA synthetase: BWZ22_05050.
* L-Lysine => L-Lysyl-tRNA. ATP + L-Lysine + tRNA(Lys) <=> AMP + Diphosphate + L-Lysyl-tRNA (R03658, EC 6.1.1.6). Catalysed by lysyl-tRNA synthetase, class II: BWZ22_09580.
* L-Methionine => L-Methionyl-tRNA. ATP + L-Methionine + tRNA(Met) <=> AMP + Diphosphate + L-Methionyl-tRNA (R03659, EC 6.1.1.10). Catalysed by methionyl-tRNA synthetase: BWZ22_07515.
* L-Methionyl-tRNA + 10-Formyltetrahydrofolate <=> Tetrahydrofolate + N-Formylmethionyl-tRNA (R03940, EC 2.1.2.9). Catalysed by methionyl-tRNA formyltransferase: BWZ22_16260.
* L-Phenylalanine => L-Phenylalanyl-tRNA(Phe). ATP + L-Phenylalanine + tRNA(Phe) <=> AMP + Diphosphate + L-Phenylalanyl-tRNA(Phe) (R03660, EC 6.1.1.20). Catalysed by phenylalanyl-tRNA synthetase alpha chain: BWZ22_06145; phenylalanyl-tRNA synthetase beta chain: BWZ22_13790.
* L-Proline => L-Prolyl-tRNA(Pro). ATP + L-Proline + tRNA(Pro) <=> AMP + Diphosphate + L-Prolyl-tRNA(Pro) (R03661, EC 6.1.1.15). Catalysed by prolyl-tRNA synthetase: BWZ22_11380.
* L-Serine => L-Seryl-tRNA(Ser). ATP + L-Serine + tRNA(Ser) <=> AMP + Diphosphate + L-Seryl-tRNA(Ser) (R03662, EC 6.1.1.11). Catalysed by seryl-tRNA synthetase: BWZ22_05955.
* L-Threonine => L-Threonyl-tRNA(Thr). ATP + L-Threonine + tRNA(Thr) <=> AMP + Diphosphate + L-Threonyl-tRNA(Thr) (R03663, EC 6.1.1.3). Catalysed by threonyl-tRNA synthetase: BWZ22_00665.
* L-Tryptophan => L-Tryptophanyl-tRNA(Trp). ATP + L-Tryptophan + tRNA(Trp) <=> AMP + Diphosphate + L-Tryptophanyl-tRNA(Trp) (R03664, EC 6.1.1.2). Catalysed by tryptophanyl-tRNA synthetase: BWZ22_07260.
* L-Valine => L-Valyl-tRNA(Val). ATP + L-Valine + tRNA(Val) <=> AMP + Diphosphate + L-Valyl-tRNA(Val) (R03665, EC 6.1.1.9). Catalysed by valyl-tRNA synthetase: BWZ22_01335.
* L-Aspartate => L-Aspartyl-tRNA(Asp). tRNA(Asp) + L-Aspartate + ATP <=> L-Aspartyl-tRNA(Asp) + Diphosphate + AMP (R05577, EC 6.1.1.12). Catalysed by aspartyl-tRNA synthetase: BWZ22_04440, BWZ22_05600.
* L-Glutamate => L-Glutamyl-tRNA(Glu). tRNA(Glu) + L-Glutamate + ATP <=> L-Glutamyl-tRNA(Glu) + Diphosphate + AMP (R05578, EC 6.1.1.17). Catalysed by glutamyl-tRNA synthetase: BWZ22_06870.
* L-Serine => L-Seryl-tRNA(Sec). ATP + L-Serine + tRNA(Sec) <=> AMP + Diphosphate + L-Seryl-tRNA(Sec) (R08218, EC 6.1.1.11). Catalysed by seryl-tRNA synthetase: BWZ22_05955.

Other genes on the map:
* BWZ22_00620: tRNA-Ala [K14218]
* BWZ22_06445: tRNA-Ala [K14218]
* BWZ22_09630: tRNA-Ala [K14218]
* BWZ22_00775: tRNA-Arg [K14219]
* BWZ22_02615: tRNA-Arg [K14219]
* BWZ22_07690: tRNA-Arg [K14219]
* BWZ22_11535: tRNA-Arg [K14219]
* BWZ22_07685: tRNA-Asn [K14220]
* BWZ22_04795: tRNA-Asp [K14221]
* BWZ22_06820: tRNA-Cys [K14222]
* BWZ22_08175: tRNA-Gln [K14223]
* BWZ22_11385: tRNA-Glu [K14224]
* BWZ22_01900: tRNA-Gly [K14225]
* BWZ22_08645: tRNA-Gly [K14225]
* BWZ22_16320: tRNA-Gly [K14225]
* BWZ22_01100: tRNA-His [K14226]
* BWZ22_00625: tRNA-Ile [K14227]
* BWZ22_09625: tRNA-Ile [K14227]
* BWZ22_04585: tRNA-Leu [K14228]
* BWZ22_05990: tRNA-Leu [K14228]
* BWZ22_08650: tRNA-Leu [K14228]
* BWZ22_12395: tRNA-Leu [K14228]
* BWZ22_00750: tRNA-Lys [K14229]
* BWZ22_03125: tRNA-Met [K14230]
* BWZ22_06625: tRNA-Met [K14230]
* BWZ22_16285: tRNA-Met [K14230]
* BWZ22_02800: tRNA-Phe [K14231]
* BWZ22_04225: tRNA-Pro [K14232]
* BWZ22_09725: tRNA-Pro [K14232]
* BWZ22_12630: tRNA-Pro [K14232]
* BWZ22_08040: tRNA-Ser [K14233]
* BWZ22_12625: tRNA-Ser [K14233]
* BWZ22_15290: tRNA-Ser [K14233]
* BWZ22_01805: tRNA-Thr [K14234]
* BWZ22_01895: tRNA-Thr [K14234]
* BWZ22_01910: tRNA-Thr [K14234]
* BWZ22_01885: tRNA-Trp [K14235]
* BWZ22_01905: tRNA-Tyr [K14236]
* BWZ22_08885: tRNA-Tyr [K14236]
* BWZ22_09165: tRNA-Val [K14237]

This pathway is Aminoacyl-tRNA biosynthesis - Seonamhaeicola sp. S2-3.
KEGG pathway seon00970
Class: Genetic Information Processing > Translation
